Vascular smooth muscle contraction - Nothoprocta perdicaria (Chilean tinamou)
KEGG pathway npd04270
Organism: Nothoprocta perdicaria (Chilean tinamou) (Eukaryotes > Animals > Birds > Palaeognathae)
Derived from the reference map by orthology, which does not show that the pathway is active here.
Class: Organismal Systems > Circulatory system

Interactions and regulation (reference wiring, genes placed by orthology)
* Key: -> activation, -| inhibition, => induced expression, =| repressed expression, --- binding, -+- dissociation, ..> indirect effect, -/- lost interaction, ... state change.
* Calcium cation -> CALML4/CALM2/CALM1
* CALML4/CALM2/CALM1 -> MYLK2/MYLK3/MYLK
* MYLK2/MYLK3/MYLK -> MYL9 (phosphorylation)
* AGT -> AGTR1
* AGTR1 -> 112958213 [GNAQ]/112946801 [GNA11]; GNA12/GNA13
* 112958213 [GNAQ]/112946801 [GNA11] -> PLA2G1B group (PLA2G1B, PLA2G3, PLA2G12B, PLA2G10, PLA2G12A, PLA2G4F, PLA2G4A, PLA2G6, 112945586 [PLA2G], 112959552 [PLA2G], 112959645 [PLA2G], 112942456 [PLA2G4], 112942457 [PLA2G4], 112942458 [PLA2G4], 112942459 [PLA2G4], 112942468 [PLA2G4], 112942469 [PLA2G4], 112942489 [PLA2G4], 112942493 [PLA2G4], 112942494 [PLA2G4]); PLCB2/PLCB4/PLCB1
* PLA2G1B group -> Arachidonate
* PLCB2/PLCB4/PLCB1 -> D-myo-Inositol 1,4,5-trisphosphate; Diacylglycerol
* D-myo-Inositol 1,4,5-trisphosphate -> ITPR1/ITPR2/ITPR3
* Diacylglycerol -> PRKCA group (PRKCA, PRKCB, PRKCD, PRKCE, PRKCH, PRKCQ)
* PRKCA group -> BRAF/RAF1
* BRAF/RAF1 -> MAP2K1/MAP2K2 (phosphorylation)
* MAP2K1/MAP2K2 -> MAPK1 (phosphorylation)
* MAPK1 -> CALD1 (phosphorylation)
* GNA12/GNA13 -> AVPR1B; ARHGEF12/ARHGEF11
* AVPR1B -> 112958213 [GNAQ]/112946801 [GNA11]
* ARHGEF12/ARHGEF11 -> RHOA
* RHOA -> ROCK1/ROCK2
* ROCK1/ROCK2 -| PPP1CC group (PPP1CC, PPP1CB, PPP1CA, PPP1R12A, PPP1R12B)
* PPP1CC group -| MYL9 (dephosphorylation)
* L-Noradrenaline -> ADRA1A/ADRA1B/ADRA1D
* ADRA1A/ADRA1B/ADRA1D -> 112958213 [GNAQ]/112946801 [GNA11]; GNA12/GNA13
* 20-HETE -| KCNMA1 group (KCNMA1, KCNMB1, KCNMB4, 112952562 [KCNMB2])
* the complex of MYL9 + MYH10/MYH9/MYH11 --- ACTA2/112950272 [ACTG2]
* EDN1/EDN2/EDN3 -> EDNRA
* EDNRA -> 112958213 [GNAQ]/112946801 [GNA11]; GNA12/GNA13
* 112955565 [AVP] -> AVPR1B
* Adenosine -> ADORA2A/ADORA2B
* ADORA2A/ADORA2B -> GNAS
* GNAS -> ADCY1 group (ADCY1, ADCY2, ADCY3, ADCY5, ADCY6, ADCY7, ADCY8, ADCY9)
* ADCY1 group -> 3',5'-Cyclic AMP
* 3',5'-Cyclic AMP -> PRKACB
* PRKACB -> KCNMA1 group
* PRKACB -| MYLK2/MYLK3/MYLK; ITPR1/ITPR2/ITPR3
* CALCA -> CALCRL group (CALCRL, RAMP1, RAMP2, RAMP3)
* CALCRL group -> GNAS
* ADM -> CALCRL group
* 14,15-EET/11,12-EET/8,9-EET -> KCNMA1 group
* the complex of MYH10/MYH9/MYH11 + MYL9 -+- ACTA2/112950272 [ACTG2]
* 112959633 [NPPA] -> NPR1
* NPR1 -> 3',5'-Cyclic GMP
* 3',5'-Cyclic GMP -> PRKG1
* PRKG1 -> KCNMA1 group; PPP1CC group
* PRKG1 -> IRAG1 (phosphorylation)
* IRAG1 -| ITPR1/ITPR2/ITPR3
* NPPC/112959654 [NPPC]/112960129 [NPPC] -> NPR2
* Nitric oxide -> GUCY1A1 group (GUCY1A1, GUCY1A2, GUCY1B1, 112947865 [GUCY1B])
* GUCY1A1 group -> 3',5'-Cyclic GMP

Genes
* MYLK2 (112949543): myosin light chain kinase 2, skeletal/cardiac muscle [K00907; EC 2.7.11.18]
* MYLK3 (112949847): myosin light chain kinase 3 isoform X1 [K00907; EC 2.7.11.18]
* MYLK (112960116): myosin light chain kinase, smooth muscle isoform X1 [K00907; EC 2.7.11.18]
* 112945586: phospholipase A2-like [K01047; EC 3.1.1.4]
* PLA2G1B (112945774): phospholipase A2 [K01047; EC 3.1.1.4]
* PLA2G3 (112950388): group 3 secretory phospholipase A2 [K01047; EC 3.1.1.4]
* PLA2G12B (112952205): group XIIB secretory phospholipase A2-like protein isoform X1 [K01047; EC 3.1.1.4]
* PLA2G10 (112955659): group 10 secretory phospholipase A2 [K01047; EC 3.1.1.4]
* PLA2G12A (112957311): group XIIA secretory phospholipase A2 [K01047; EC 3.1.1.4]
* 112959552: phospholipase A2, membrane associated-like [K01047; EC 3.1.1.4]
* 112959645: phospholipase A2, membrane associated-like [K01047; EC 3.1.1.4]
* CALML4 (112948387): calmodulin-like protein 4 [K02183]
* CALM2 (112953257): calmodulin-2 isoform X1 [K02183]
* CALM1 (112953351): LOW QUALITY PROTEIN: calmodulin-1 [K02183]
* PRKCA (112953760): protein kinase C alpha type [K02677; EC 2.7.11.13]
* ADRA1A (112950972): alpha-1A adrenergic receptor [K04135]
* ADRA1B (112954450): alpha-1B adrenergic receptor isoform X1 [K04136]
* ADRA1D (112955559): alpha-1D adrenergic receptor [K04137]
* AGTR1 (112947452): type-1 angiotensin II receptor [K04166]
* EDNRA (112950144): endothelin receptor type A [K04197]
* AVPR1B (112944578): vasopressin V1b receptor [K04227]
* ADORA2A (112945952): adenosine receptor A2a [K04266]
* ADORA2B (112945379): adenosine receptor A2b [K04267]
* PRKACB (112946238): cAMP-dependent protein kinase catalytic subunit beta isoform X1 [K04345; EC 2.7.11.11]
* GNA12 (112960066): guanine nucleotide-binding protein subunit alpha-12 [K04346]
* BRAF (112945628): serine/threonine-protein kinase B-raf [K04365; EC 2.7.11.1]
* RAF1 (112953017): RAF proto-oncogene serine/threonine-protein kinase isoform X1 [K04366; EC 2.7.11.1]
* MAP2K1 (112948263): dual specificity mitogen-activated protein kinase kinase 1 [K04368; EC 2.7.12.2]
* MAP2K2 (112949088): dual specificity mitogen-activated protein kinase kinase 2 [K04369; EC 2.7.12.2]
* MAPK1 (112945932): mitogen-activated protein kinase 1 [K04371; EC 2.7.11.24]
* RHOA (112953407): transforming protein RhoA [K04513]
* ROCK1 (112944131): rho-associated protein kinase 1 [K04514; EC 2.7.11.39]
* CALCRL (112942731): calcitonin receptor-like [K04577]
* GNAS (112949739): guanine nucleotide-binding protein G(s) subunit alpha isoforms short isoform X1 [K04632]
* 112958213: guanine nucleotide-binding protein G(q) subunit alpha [K04634]
* 112946801: guanine nucleotide-binding protein subunit alpha-11 [K04635]
* GNA13 (112953660): guanine nucleotide-binding protein subunit alpha-13 [K04639]
* CACNA1D (112953071): voltage-dependent L-type calcium channel subunit alpha-1D isoform X1 [K04851]
* CACNA1S (112959119): voltage-dependent L-type calcium channel subunit alpha-1S [K04857]
* KCNMA1 (112951450): potassium large conductance calcium-activated channel subfamily M alpha member 1 [K04936]
* KCNMB1 (112944289): potassium large conductance calcium-activated channel subfamily M beta member 1 [K04937]
* 112952562: potassium large conductance calcium-activated channel subfamily M beta member 2 [K04938]
* KCNMB4 (112958863): potassium large conductance calcium-activated channel subfamily M beta member 4 [K04941]
* ITPR1 (112944112): inositol 1,4,5-trisphosphate receptor type 1 [K04958]
* ITPR2 (112950663): inositol 1,4,5-trisphosphate receptor type 2 [K04959]
* ITPR3 (112959174): inositol 1,4,5-trisphosphate receptor type 3 [K04960]
* EDN3 (112949725): endothelin-3 [K05227]
* 112955565: arginine vasopressin [K05242]
* PLCB2 (112952062): 1-phosphatidylinositol 4,5-bisphosphate phosphodiesterase beta-2 [K05858; EC 3.1.4.11]
* PLCB4 (112958919): 1-phosphatidylinositol 4,5-bisphosphate phosphodiesterase beta-4 isoform X1 [K05858; EC 3.1.4.11]
* PLCB1 (112958952): 1-phosphatidylinositol 4,5-bisphosphate phosphodiesterase beta-1 isoform X1 [K05858; EC 3.1.4.11]
* PRKCD (112953052): protein kinase C delta type isoform X1 [K06068; EC 2.7.11.13]
* PPP1CC (112949378): serine/threonine-protein phosphatase PP1-gamma catalytic subunit [K06269; EC 3.1.3.16]
* PPP1CB (112953209): serine/threonine-protein phosphatase PP1-beta catalytic subunit [K06269; EC 3.1.3.16]
* PPP1CA (112957826): serine/threonine-protein phosphatase PP1-alpha catalytic subunit [K06269; EC 3.1.3.16]
* PPP1R12A (112956239): protein phosphatase 1 regulatory subunit 12A isoform X1 [K06270]
* PRKG1 (112948419): cGMP-dependent protein kinase 1 isoform X1 [K07376; EC 2.7.11.12]
* ARHGEF12 (112946324): Rho guanine nucleotide exchange factor 12 [K07532]
* ADCY1 (112942706): adenylate cyclase type 1 [K08041; EC 4.6.1.1]
* ADCY2 (112955254): adenylate cyclase type 2 [K08042; EC 4.6.1.1]
* ADCY3 (112948757): adenylate cyclase type 3 [K08043; EC 4.6.1.1]
* ADCY5 (112960094): adenylate cyclase type 5 [K08045; EC 4.6.1.1]
* ADCY6 (112950312): adenylate cyclase type 6 [K08046; EC 4.6.1.1]
* ADCY7 (112944957): adenylate cyclase type 7 [K08047; EC 4.6.1.1]
* ADCY8 (112959414): adenylate cyclase type 8 isoform X1 [K08048; EC 4.6.1.1]
* ADCY9 (112955683): adenylate cyclase type 9 [K08049; EC 4.6.1.1]
* RAMP1 (112955839): receptor activity-modifying protein 1 [K08447]
* RAMP2 (112951822): receptor activity-modifying protein 2 [K08448]
* RAMP3 (112942710): receptor activity-modifying protein 3 isoform X1 [K08449]
* AGT (112959353): angiotensinogen isoform X1 [K09821]
* MYH10 (112957701): myosin-10 [K10352]
* MYH9 (112958415): myosin-9 [K10352]
* MYH11 (112959853): myosin-11 isoform X1 [K10352]
* ACTA2 (112957539): actin, aortic smooth muscle [K12313]
* 112950272: actin, gamma-enteric smooth muscle [K12315]
* GUCY1A1 (112949263): guanylate cyclase soluble subunit alpha-1 [K12318; EC 4.6.1.2]
* GUCY1A2 (112952705): guanylate cyclase soluble subunit alpha-2 [K12318; EC 4.6.1.2]
* 112947865: guanylate cyclase soluble subunit beta-2-like [K12319; EC 4.6.1.2]
* GUCY1B1 (112949229): guanylate cyclase soluble subunit beta-1 [K12319; EC 4.6.1.2]
* NPR1 (112954115): atrial natriuretic peptide receptor 1 [K12323; EC 4.6.1.2]
* NPR2 (112952187): atrial natriuretic peptide receptor 2 [K12324; EC 4.6.1.2]
* CALD1 (112945494): caldesmon [K12327]
* PPP1R12B (112959166): protein phosphatase 1 regulatory subunit 12B isoform X1 [K12329]
* ARHGEF11 (112953540): Rho guanine nucleotide exchange factor 11 [K12331]
* CALCA (112948843): calcitonin [K12332]
* ADM (112943572): adrenomedullin [K12333]
* 112959633: natriuretic peptide A [K12334]
* NPPC (112952476): C-type natriuretic peptide [K12336]
* 112959654: natriuretic peptide C [K12336]
* 112960129: natriuretic peptide C [K12336]
* IRAG1 (112943524): inositol 1,4,5-triphosphate receptor-associated 1 [K12337]
* MYL9 (112945688): myosin regulatory light polypeptide 9 [K12755]
* 112942456: cytosolic phospholipase A2 epsilon-like [K16342; EC 3.1.1.4]
* 112942457: cytosolic phospholipase A2 epsilon-like [K16342; EC 3.1.1.4]
* 112942458: cytosolic phospholipase A2 epsilon-like [K16342; EC 3.1.1.4]
* 112942459: cytosolic phospholipase A2 epsilon-like [K16342; EC 3.1.1.4]
* 112942468: cytosolic phospholipase A2 zeta-like [K16342; EC 3.1.1.4]
* 112942469: cytosolic phospholipase A2 epsilon-like [K16342; EC 3.1.1.4]
* PLA2G4F (112942485): cytosolic phospholipase A2 zeta [K16342; EC 3.1.1.4]
* 112942489: cytosolic phospholipase A2 beta-like [K16342; EC 3.1.1.4]
* 112942493: cytosolic phospholipase A2 epsilon-like [K16342; EC 3.1.1.4]
* 112942494: cytosolic phospholipase A2 epsilon-like [K16342; EC 3.1.1.4]
* PLA2G4A (112951109): cytosolic phospholipase A2 [K16342; EC 3.1.1.4]
* PLA2G6 (112947717): 85/88 kDa calcium-independent phospholipase A2 isoform X1 [K16343; EC 3.1.1.4]
* EDN1 (112953888): endothelin-1 [K16366]
* EDN2 (112950779): endothelin-2 [K16367]
* ROCK2 (112945436): rho-associated protein kinase 2 isoform X1 [K17388; EC 2.7.11.39]
* PRKCE (112953217): protein kinase C epsilon type isoform X1 [K18050; EC 2.7.11.13]
* PRKCH (112959701): protein kinase C eta type [K18051; EC 2.7.11.13]
* PRKCQ (112958559): protein kinase C theta type [K18052; EC 2.7.11.13]
* PRKCB (112959897): protein kinase C beta type isoform X1 [K19662; EC 2.7.11.13]
